S-adenosyl-L-methionine biosynthesis in Pontibacter chinhatensis

Class: Amino-acid biosynthesis. Proteins placed by automatic annotation (unreviewed entries).

Sub-pathway: S-adenosyl-L-methionine from L-methionine
Step 1 of 1: methionine adenosyltransferase (EC 2.5.1.6). Genes: metK (SAMN05421739_104377, A0A1I2W046)
  L-methionine + ATP + H2O = S-adenosyl-L-methionine + phosphate + diphosphate [RHEA:21080]
